A KEGG organism pathway
Organism: Polymorphum gilvum (Prokaryotes > Bacteria > Alphaproteobacteria > Polymorphum)
Projected from a reference pathway through KEGG orthologs, so not all of it need apply to this organism.

Reaction sequence 1
(1) Propanoyl-CoA => (S)-Methylmalonyl-CoA. ATP + Propanoyl-CoA + HCO3- <=> ADP + Orthophosphate + (S)-Methylmalonyl-CoA (R01859, EC 6.4.1.3). Catalysed by propionyl-CoA carboxylase alpha subunit: SL003B_1787; propionyl-CoA carboxylase beta subunit: SL003B_1782.
(2) (S)-Methylmalonyl-CoA => (R)-Methylmalonyl-CoA. (R)-Methylmalonyl-CoA <=> (S)-Methylmalonyl-CoA (R02765, EC 5.1.99.1). Catalysed by methylmalonyl-CoA/ethylmalonyl-CoA epimerase: SL003B_2085.
(3) (R)-Methylmalonyl-CoA <=> Succinyl-CoA (R00833, EC 5.4.99.2). Catalysed by methylmalonyl-CoA mutase: SL003B_2981, mutA (SL003B_2982).

Reaction sequence 2 (genes listed for only part of it)
(1) Acetyl-CoA => Acetoacetyl-CoA. 2 Acetyl-CoA <=> CoA + Acetoacetyl-CoA (R00238, EC 2.3.1.9). Catalysed by acetyl-CoA C-acetyltransferase: SL003B_3244, SL003B_1297, SL003B_2515, SL003B_3535, SL003B_0202.
(2) Acetoacetyl-CoA => (R)-3-Hydroxybutanoyl-CoA. (R)-3-Hydroxybutanoyl-CoA + NADP+ <=> Acetoacetyl-CoA + NADPH + H+ (R01977, EC 1.1.1.36). Catalysed by acetoacetyl-CoA reductase: SL003B_0203.
(3) (R)-3-Hydroxybutanoyl-CoA => Crotonoyl-CoA. (R)-3-Hydroxybutanoyl-CoA <=> Crotonoyl-CoA + H2O (R03027, EC 4.2.1.55). Catalysed by 3-hydroxybutyryl-CoA dehydratase: SL003B_3440, SL003B_3444.
(4) Crotonoyl-CoA => (2S)-Ethylmalonyl-CoA. (2S)-Ethylmalonyl-CoA + NADP+ <=> Crotonoyl-CoA + CO2 + NADPH + H+ (R09291, EC 1.3.1.85). Catalysed by crotonyl-CoA carboxylase/reductase: SL003B_0355.
(5) (2S)-Ethylmalonyl-CoA <=> (2R)-Ethylmalonyl-CoA (R09979, EC 5.1.99.1). Catalysed by methylmalonyl-CoA/ethylmalonyl-CoA epimerase: SL003B_2085.
(6) (2R)-Ethylmalonyl-CoA <=> (2S)-Methylsuccinyl-CoA (R09292, EC 5.4.99.63). Catalysed by ethylmalonyl-CoA mutase: SL003B_0357.
(7) (2S)-Methylsuccinyl-CoA => 2-Methylfumaryl-CoA. (2S)-Methylsuccinyl-CoA + Electron-transferring flavoprotein <=> 2-Methylfumaryl-CoA + Reduced electron-transferring flavoprotein (R09293, EC 1.3.8.12). Catalysed by (2S)-methylsuccinyl-CoA dehydrogenase: SL003B_0448.
(8) 2-Methylfumaryl-CoA => L-erythro-3-Methylmalyl-CoA. L-erythro-3-Methylmalyl-CoA <=> 2-Methylfumaryl-CoA + H2O (R05076, EC 4.2.1.148). Catalysed by 2-methylfumaryl-CoA hydratase: SL003B_0349.
(9) L-erythro-3-Methylmalyl-CoA => Propanoyl-CoA + Glyoxylate. Propanoyl-CoA + Glyoxylate <=> L-erythro-3-Methylmalyl-CoA (R00934, EC 4.1.3.24). Catalysed by malyl-CoA/(S)-citramalyl-CoA lyase: SL003B_2239.
(10) Glyoxylate <=> L-Malyl-CoA. L-Malyl-CoA <=> Acetyl-CoA + Glyoxylate (R00473, EC 4.1.3.24). Catalysed by malyl-CoA/(S)-citramalyl-CoA lyase: SL003B_2239.
(11) L-Malyl-CoA => (S)-Malate. Reaction R10612. No gene is listed for this step.
(12) From the product of step 9: Propanoyl-CoA => (S)-Methylmalonyl-CoA. Reaction R01859 (SL003B_1787, SL003B_1782), as in step 1 of reaction sequence 1.
(13) (S)-Methylmalonyl-CoA => (R)-Methylmalonyl-CoA. Reaction R02765 (SL003B_2085), as in step 2 of reaction sequence 1.
(14) (R)-Methylmalonyl-CoA => Succinyl-CoA. Reaction R00833 (SL003B_2981, mutA), as in step 3 of reaction sequence 1.

Reaction sequence 3 (genes listed for only part of it)
(1) Acetyl-CoA + Oxaloacetate <=> Citrate. Citrate + CoA <=> Acetyl-CoA + H2O + Oxaloacetate (R00351, EC 2.3.3.1). Catalysed by citrate synthase: SL003B_2471, gltA (SL003B_2107).
(2) Citrate <=> cis-Aconitate. Citrate <=> cis-Aconitate + H2O (R01325, EC 4.2.1.3). Catalysed by aconitate hydratase: SL003B_0255.
(3) cis-Aconitate <=> Isocitrate. Isocitrate <=> cis-Aconitate + H2O (R01900, EC 4.2.1.3). Catalysed by aconitate hydratase: SL003B_0255.
(4) Isocitrate => Glyoxylate. Reaction R00479. No gene is listed for this step.
(5) Acetyl-CoA + Glyoxylate => (S)-Malate. (S)-Malate + CoA <=> Acetyl-CoA + H2O + Glyoxylate (R00472, EC 2.3.3.9). Catalysed by malate synthase: SL003B_3006. Alternatively: Reaction R00473 (SL003B_2239), as in step 10 of reaction sequence 2. Then: L-Malyl-CoA + H2O <=> (S)-Malate + CoA (R10612). No gene is listed for this reaction.
(6) (S)-Malate <=> Oxaloacetate. (S)-Malate + NAD+ <=> Oxaloacetate + NADH + H+ (R00342, EC 1.1.1.37). Catalysed by malate dehydrogenase: mdh (SL003B_4234).

Further reactions
  D-Ribulose 1,5-bisphosphate => 2-Phosphoglycolate + 3-Phospho-D-glycerate. D-Ribulose 1,5-bisphosphate + Oxygen <=> 3-Phospho-D-glycerate + 2-Phosphoglycolate (R03140, EC 4.1.1.39). Catalysed by ribulose-bisphosphate carboxylase large chain: rbcL (SL003B_0988); ribulose-bisphosphate carboxylase small chain: cbbS (SL003B_0987).
  2-Phosphoglycolate => Glycolate. 2-Phosphoglycolate + H2O <=> Glycolate + Orthophosphate (R01334, EC 3.1.3.18). Catalysed by phosphoglycolate phosphatase: SL003B_1776, gph1 (SL003B_1788), SL003B_0984, SL003B_3286, SL003B_2759.
  Glycolate + Oxygen <=> Glyoxylate + Hydrogen peroxide (R00475, EC 1.1.3.15). Catalysed by glycolate dehydrogenase FAD-linked subunit: SL003B_3477; glycolate dehydrogenase FAD-binding subunit: SL003B_3476; glycolate dehydrogenase iron-sulfur subunit: SL003B_3474.
  Glyoxylate + L-Glutamate => 2-Oxoglutarate + Glycine. Glycine + 2-Oxoglutarate <=> Glyoxylate + L-Glutamate (R00372, EC 2.6.1.44). Catalysed by alanine-glyoxylate transaminase / serine-glyoxylate transaminase / serine-pyruvate transaminase: SL003B_4273.
  Glyoxylate => Glycine. L-Alanine + Glyoxylate <=> Pyruvate + Glycine (R00369, EC 2.6.1.44). Catalysed by alanine-glyoxylate transaminase / serine-glyoxylate transaminase / serine-pyruvate transaminase: SL003B_4273.
  Glycine => L-Serine. 5,10-Methylenetetrahydrofolate + Glycine + H2O <=> Tetrahydrofolate + L-Serine (R00945, EC 2.1.2.1). Catalysed by glycine hydroxymethyltransferase: glyA-3 (SL003B_0170), glyA (SL003B_1916).
  L-Serine + Glyoxylate <=> Hydroxypyruvate + Glycine (R00588, EC 2.6.1.45). Catalysed by alanine-glyoxylate transaminase / serine-glyoxylate transaminase / serine-pyruvate transaminase: SL003B_4273.
  Hydroxypyruvate => D-Glycerate. D-Glycerate + NAD+ <=> Hydroxypyruvate + NADH + H+ (R01388, EC 1.1.1.26, 1.1.1.81). Catalysed by glyoxylate reductase: SL003B_0066; glyoxylate/hydroxypyruvate reductase: SL003B_0973.
  Hydroxypyruvate => D-Glycerate. D-Glycerate + NADP+ <=> Hydroxypyruvate + NADPH + H+ (R01392, EC 1.1.1.79, 1.1.1.81). Catalysed by glyoxylate/hydroxypyruvate reductase: SL003B_0973; glyoxylate/succinic semialdehyde reductase: SL003B_2452.
  Glycine => Ammonia. Glycine + Tetrahydrofolate + NAD+ <=> 5,10-Methylenetetrahydrofolate + Ammonia + CO2 + NADH + H+ (R01221, EC 1.4.1.27). Catalysed by glycine cleavage system P protein (glycine dehydrogenase) subunit 1: SL003B_3376; glycine cleavage system P protein (glycine dehydrogenase) subunit 2: SL003B_3375; dihydrolipoyl dehydrogenase: SL003B_4229, SL003B_2318; glycine cleavage system T protein (aminomethyltransferase): SL003B_3379; glycine cleavage system H protein: gcvH (SL003B_3378).
  Formate <=> CO2. Formate + NAD+ <=> H+ + CO2 + NADH (R00519, EC 1.17.1.9). Catalysed by formate dehydrogenase major subunit: fdnG (SL003B_1278), SL003B_1279, fdsA (SL003B_2129); formate dehydrogenase iron-sulfur subunit: fdxH (SL003B_1280), fdsB (SL003B_2128); formate dehydrogenase subunit delta: fdsD (SL003B_2130); formate dehydrogenase subunit gamma: SL003B_1281, SL003B_2127.
  Glycolate <=> Glyoxylate. Glycolate + NADP+ <=> Glyoxylate + NADPH + H+ (R00465, EC 1.1.1.79). Catalysed by glyoxylate/hydroxypyruvate reductase: SL003B_0973; glyoxylate/succinic semialdehyde reductase: SL003B_2452.
  Glycolate => Glyoxylate. Glycolate + Acceptor <=> Glyoxylate + Reduced acceptor (R00476, EC 1.1.99.14). Catalysed by glycolate dehydrogenase FAD-linked subunit: SL003B_3477; glycolate dehydrogenase FAD-binding subunit: SL003B_3476; glycolate dehydrogenase iron-sulfur subunit: SL003B_3474.
  Glycolate <=> Glyoxylate. Glycolate + NAD+ <=> Glyoxylate + NADH + H+ (R00717, EC 1.1.1.26). Catalysed by glyoxylate reductase: SL003B_0066.
  L-Glutamate => L-Glutamine. ATP + L-Glutamate + Ammonia <=> ADP + Orthophosphate + L-Glutamine (R00253, EC 6.3.1.2). Catalysed by glutamine synthetase: glnA3 (SL003B_2058), SL003B_3523, SL003B_3525, ipuC (SL003B_3558).
  D-Glycerate => 2-Phospho-D-glycerate. D-Glycerate + ATP <=> 2-Phospho-D-glycerate + ADP (R08572, EC 2.7.1.165). Catalysed by glycerate 2-kinase: Putative hydroxypyruvate reductase (SL003B_0865).
  Acetate => Acetyl-CoA. ATP + Acetate + CoA <=> AMP + Diphosphate + Acetyl-CoA (R00235, EC 6.2.1.1). Catalysed by acetyl-CoA synthetase: SL003B_0169, SL003B_0087, SL003B_3145, acs (SL003B_0383), SL003B_1091.
  4-Hydroxy-2-oxoglutarate <=> Pyruvate + Glyoxylate (R00470, EC 4.1.3.42). Catalysed by 2-dehydro-3-deoxyphosphogluconate aldolase / (4S)-4-hydroxy-2-oxoglutarate aldolase: eda (SL003B_1456).
  N-Formylderivatives => Formate. Formamide + H2O <=> Formate + Ammonia (R00524, EC 3.5.1.49). Catalysed by formamidase: amiF (SL003B_1965).
  N-Formylderivatives => Formate. N-Formyl-L-glutamate + H2O <=> Formate + L-Glutamate (R00525, EC 3.5.1.68). Catalysed by N-formylglutamate deformylase: SL003B_4272.
  N-Formylderivatives => Formate. 10-Formyltetrahydrofolate + H2O <=> Formate + Tetrahydrofolate (R00944, EC 3.5.1.10). Catalysed by formyltetrahydrofolate deformylase: SL003B_0590.
  N-Formylderivatives => Formate. L-Formylkynurenine + H2O <=> Formate + L-Kynurenine (R01959, EC 3.5.1.9). Catalysed by arylformamidase: SL003B_1872; arylformamidase: SL003B_3581.

The pathway described above: Glyoxylate and dicarboxylate metabolism - Polymorphum gilvum
KEGG pathway pgv00630
Class: Metabolism > Carbohydrate metabolism

Modules complete in this genome
  Propanoyl-CoA metabolism, propanoyl-CoA => succinyl-CoA (M00741)
  Glycine cleavage system (M00621)
